Tetrahydrobiopterin metabolism in Streptococcus peroris ATCC 700780
Subsystem of AGORA2 Streptococcus peroris ATCC 700780, a genome-scale metabolic model of Streptococcus peroris ATCC 700780, version 2.01. It holds 3 reactions and 2 genes.

1. 6, 7-Dihydropteridine Reductase, EC 1.5.1.34
   6,7-dihydrobiopterin + proton + Nicotinamide adenine dinucleotide - reduced -> Nicotinamide adenine dinucleotide + 5,6,7,8-tetrahydrobiopterin  (cytosol)
   Genes: g.3605.peg.613

2. GTP Cyclohydrolase I, EC 3.5.4.16
   GTP + Water -> 7,8-dihydroneopterin 3-triphosphate(4-) + Formate + proton  (cytosol)
   Genes: 888746.3.956_1.peg

3. NADPH:6, 7-Dihydropteridine Oxidoreductase Ec:1.5.1.34
   6,7-dihydrobiopterin + proton + Nicotinamide adenine dinucleotide phosphate - reduced -> Nicotinamide adenine dinucleotide phosphate + 5,6,7,8-tetrahydrobiopterin  (cytosol)
   Genes: g.3605.peg.613